# Protein biosynthesis > organelle machinery > plastidial ribosome > small ribosomal subunit proteome > component psRPS1

Organism: Schrenkiella parvula
Source: MapMan bin assignment (PLAZA 5.0)

Genes assigned to this bin (1):
- Sp2g19940

Identifier: 17.7.2.2.1
Parent bin: Protein biosynthesis > organelle machinery > plastidial ribosome > small ribosomal subunit proteome
